Pathway: Glycerolipid metabolism - Metamycoplasma orale
KEGG pathway mob00561
Organism: Metamycoplasma orale (Prokaryotes > Bacteria > Mycoplasmatota > Metamycoplasma)
Derived from the reference map by orthology, which does not show that the pathway is active here.
Only part of this genome's gene assignments is listed here.
Class: Metabolism > Lipid metabolism

Reactions
* 1-Acyl-sn-glycerol 3-phosphate => Phosphatidate. Phosphatidate + CoA <=> 1-Acyl-sn-glycerol 3-phosphate + Acyl-CoA (R02241, EC 2.3.1.51). Catalysed by 1-acyl-sn-glycerol-3-phosphate acyltransferase: plsC (NCTC10112_00591).
* Acyl-[acyl-carrier protein] => Acyl phosphate. Acyl-[acyl-carrier protein] + Orthophosphate <=> Acyl phosphate + Acyl-carrier protein (R12240, EC 2.3.1.274). Catalysed by phosphate acyltransferase: plsX (NCTC10112_00439).
